Transport, Outer Membrane Porin in Streptomyces auratus AGR0001
Subsystem of EMBL GEMs Streptomyces auratus AGR0001, a genome-scale metabolic model of Streptomyces auratus AGR0001. It holds 88 reactions and 2 genes.
The model file names no subsystems; reactions are grouped by the subsystem or pathway that their identifiers have in BiGG, VMH, KEGG or MetaCyc, so a group may be only a fragment of its pathway.

reaction | equation | compartment | EC | gene rule | PMID
Acetate transport via diffusion (extracellular to periplasm) | Acetate [extracellular space] <-> Acetate [periplasm] | several | - | WP_006603408.1 | -
Adenine transport via diffusion (extracellular to periplasm) | Adenine [extracellular space] <-> Adenine [periplasm] | several | - | - | -
Agmatine transport via diffusion (extracellular to periplasm) | Agmatine [extracellular space] <-> Agmatine [periplasm] | several | - | - | -
Alpha-ketoglutarate transport via diffusion (extracellular to periplasm) | 2-Oxoglutarate [extracellular space] <-> 2-Oxoglutarate [periplasm] | several | - | - | -
D-alanyl-D-alanine (DalaDala) transport via diffusion (extracellular to periplasm) | D-Alanyl-D-alanine [extracellular space] <-> D-Alanyl-D-alanine [periplasm] | several | - | - | -
L-alanine transport via diffusion (extracellular to periplasm) | L-Alanine [extracellular space] <-> L-Alanine [periplasm] | several | - | - | -
AMP transport via diffusion (extracellular to periplasm) | AMP [extracellular space] <-> AMP [periplasm] | several | - | - | -
L-ascorbate transport via diffusion (extracellular to periplasm) | L-Ascorbate [extracellular space] <-> L-Ascorbate [periplasm] | several | - | - | -
Arsenite transport via diffusion (extracellular to periplasm) | Arsenite [extracellular space] <-> Arsenite [periplasm] | several | - | - | -
Beta-alanine transport via diffusion (extracellular to periplasm) | Beta-Alanine [extracellular space] <-> Beta-Alanine [periplasm] | several | - | - | -
Butanesulfonate transport via diffusion (extracellular to periplasm) | Butanesulfonate [extracellular space] <-> Butanesulfonate [periplasm] | several | - | WP_006603408.1 | -
Butyrate transport via diffusion (extracellular to periplasm) | Butyrate (n-C4:0) [extracellular space] <-> Butyrate (n-C4:0) [periplasm] | several | - | WP_006603408.1 | -
Calcium (Ca+2) transport via diffusion (extracellular to periplasm) | Calcium [extracellular space] <-> Calcium [periplasm] | several | 3.6.3.8 | WP_006603408.1 | -
Cadmium (Cd+2) transport via diffusion (extracellular to periplasm) | Cadmium [extracellular space] <-> Cadmium [periplasm] | several | - | WP_006603408.1 | -
Chitobiose transport via diffusion (extracellular to periplasm) | N,N'-diacetylchitobiose [extracellular space] <-> N,N'-diacetylchitobiose [periplasm] | several | - | - | -
Citrate transport via diffusion (extracellular to periplasm) | Citrate [extracellular space] <-> Citrate [periplasm] | several | - | - | -
Cellobiose transport transport via diffusion extracellular to periplasm | Cellobiose [extracellular space] <-> Cellobiose [periplasm] | several | - | WP_040899195.1 | -
Cellobiose transport via permease | Cellobiose [periplasm] -> Cellobiose [cytosol] | several | - | - | -
Chloride (Cl-1) transport via diffusion (extracellular to periplasm) | Chloride [extracellular space] <-> Chloride [periplasm] | several | - | WP_006603408.1 | -
CMP transport via diffusion (extracellular to periplasm) | CMP [extracellular space] <-> CMP [periplasm] | several | - | - | -
CO2 transport via diffusion (extracellular to periplasm) | CO2 [extracellular space] <-> CO2 [periplasm] | several | - | WP_006603408.1 | -
Cobalt (Co+2) transport via diffusion (extracellular to periplasm) | Co2+ [extracellular space] <-> Co2+ [periplasm] | several | - | WP_006603408.1 | -
L-carnitine transport via diffusion (extracellular to periplasm) | L-Carnitine [extracellular space] <-> L-Carnitine [periplasm] | several | - | - | -
Copper (Cu+2) transport via diffusion (extracellular to periplasm) | Cu2+ [extracellular space] <-> Cu2+ [periplasm] | several | - | WP_006603408.1 | -
Copper (Cu+1) transport via diffusion (extracellular to periplasm) | Cu+ [extracellular space] <-> Cu+ [periplasm] | several | - | WP_006603408.1 | -
DAMP transport via diffusion (extracellular to periplasm) | DAMP [extracellular space] <-> DAMP [periplasm] | several | - | - | -
D-arabinose transport via diffusion (extracellular to periplasm) | D Arabinose [extracellular space] <-> D Arabinose [periplasm] | several | - | WP_040899195.1 | -
Decanoate transport via diffusion (extracellular to periplasm) | Decanoate (n-C10:0) [extracellular space] <-> Decanoate (n-C10:0) [periplasm] | several | - | - | -
DCMP transport via diffusion (extracellular to periplasm) | DCMP [extracellular space] <-> DCMP [periplasm] | several | - | - | -
DGMP transport via diffusion (extracellular to periplasm) | DGMP [extracellular space] <-> DGMP [periplasm] | several | - | - | -
Deoxyguanosine transport via diffusion (extracellular to periplasm) | Deoxyguanosine [extracellular space] <-> Deoxyguanosine [periplasm] | several | - | - | -
D-serine transport via diffusion (extracellular to periplasm) | D-Serine [extracellular space] <-> D-Serine [periplasm] | several | - | - | -
DTMP transport via diffusion (extracellular to periplasm) | DTMP [extracellular space] <-> DTMP [periplasm] | several | - | - | -
Ethanesulfonate transport via diffusion (extracellular to periplasm) | Ethanesulfonate [extracellular space] <-> Ethanesulfonate [periplasm] | several | - | WP_006603408.1 | -
Ethanol transport via diffusion (extracellular to periplasm) | Ethanol [extracellular space] <-> Ethanol [periplasm] | several | - | WP_006603408.1 | -
Iron (II) transport via diffusion (extracellular to periplasm) | Fe2+ [extracellular space] <-> Fe2+ [periplasm] | several | - | WP_006603408.1 | -
Iron (III) transport via diffusion (extracellular to periplasm) | Fe3+ [extracellular space] <-> Fe3+ [periplasm] | several | - | WP_006603408.1 | -
Formate transport via diffusion (extracellular to periplasm) | Formate [extracellular space] <-> Formate [periplasm] | several | - | WP_006603408.1 | -
Glycerophoglycerol transport via diffusion (extracellular to periplasm) | Glycerophosphoglycerol [extracellular space] <-> Glycerophosphoglycerol [periplasm] | several | - | - | -
D-galacturonate transport via diffusion (extracellular to periplasm) | D-Galacturonate [extracellular space] <-> D-Galacturonate [periplasm] | several | - | WP_006603408.1 | -
Glucose transport via diffusion (extracellular to periplasm) | D-Glucose [extracellular space] <-> D-Glucose [periplasm] | several | - | - | -
D-glucuronat transport via diffusion (extracellular to periplasm) | D-Glucuronate [extracellular space] <-> D-Glucuronate [periplasm] | several | - | WP_006603408.1 | -
Glycine betaine transport via diffusion (extracellular to periplasm) | Glycine betaine [extracellular space] <-> Glycine betaine [periplasm] | several | - | - | -
Glycerol transport via diffusion (extracellular to periplasm) | Glycerol [extracellular space] <-> Glycerol [periplasm] | several | - | WP_006603408.1 | -
Glycine transport via diffusion (extracellular to periplasm) | Glycine [extracellular space] <-> Glycine [periplasm] | several | - | - | -
GMP transport via diffusion (extracellular to periplasm) | GMP [extracellular space] <-> GMP [periplasm] | several | - | - | -
Guanosine transport via diffusion (extracellular to periplasm) | Guanosine [extracellular space] <-> Guanosine [periplasm] | several | - | - | -
Glutathione transport via diffusion (extracellular to periplasm) | Reduced glutathione [extracellular space] <-> Reduced glutathione [periplasm] | several | - | - | -
H2O transport via diffusion (extracellular to periplasm) | H2O [extracellular space] <-> H2O [periplasm] | several | - | WP_006603408.1 (can also be spontaneous) | -
Hydrogen transport via diffusion (extracellular to periplasm) | H2 [extracellular space] <-> H2 [periplasm] | several | - | WP_006603408.1 | -
Proton transport via diffusion (extracellular to periplasm) | H+ [extracellular space] <-> H+ [periplasm] | several | - | WP_006603408.1 | -
Hypoxanthine transport via diffusion (extracellular to periplasm) | Hypoxanthine [extracellular space] <-> Hypoxanthine [periplasm] | several | - | WP_006603408.1 | -
Citrate transport via diffusion extracellular to periplasm | Isocitrate [extracellular space] <-> Isocitrate [periplasm] | several | - | - | -
L-isoleucine transport via diffusion (extracellular to periplasm) | L-Isoleucine [extracellular space] <-> L-Isoleucine [periplasm] | several | - | WP_006603408.1 | -
IMP transport via diffusion (extracellular to periplasm) | IMP [extracellular space] <-> IMP [periplasm] | several | - | - | -
Inositol transport via diffusion (extracellular to periplasm) | Myo-Inositol [extracellular space] <-> Myo-Inositol [periplasm] | several | - | - | -
Isethionate transport via diffusion (extracellular to periplasm) | Isethionic acid [extracellular space] <-> Isethionic acid [periplasm] | several | - | WP_006603408.1 | -
Potassium transport via diffusion (extracellular to periplasm) | Potassium [extracellular space] <-> Potassium [periplasm] | several | - | WP_006603408.1 | -
L-leucine transport via diffusion (extracellular to periplasm) | L-Leucine [extracellular space] <-> L-Leucine [periplasm] | several | - | WP_006603408.1 | -
L-lysine transport via diffusion (extracellular to periplasm) | L-Lysine [extracellular space] <-> L-Lysine [periplasm] | several | - | WP_006603408.1 | -
Methanol transport via diffusion (extracellular to periplasm) | Methanol [extracellular space] <-> Methanol [periplasm] | several | - | WP_006603408.1 | -
Magnesium (Mg+2) transport via diffusion (extracellular to periplasm) | Magnesium [extracellular space] <-> Magnesium [periplasm] | several | - | WP_006603408.1 | -
Manganese (Mn+2) transport via diffusion (extracellular to periplasm) | Mn2+ [extracellular space] <-> Mn2+ [periplasm] | several | - | WP_006603408.1 | -
Methanesulfonate transport via diffusion (extracellular to periplasm) | Methanesulfonate [extracellular space] <-> Methanesulfonate [periplasm] | several | - | WP_006603408.1 | -
Sodium transport via diffusion (extracellular to periplasm) | Sodium [extracellular space] <-> Sodium [periplasm] | several | - | WP_006603408.1 | -
Ammonia transport via diffusion (extracellular to periplasm) | Ammonium [extracellular space] <-> Ammonium [periplasm] | several | - | WP_006603408.1 (can also be spontaneous) | -
Nickel transport via diffusion (extracellular to periplasm) | Nickel [extracellular space] <-> Nickel [periplasm] | several | - | WP_006603408.1 | -
Nitrite transport via diffusion (extracellular to periplasm) | Nitrite [extracellular space] <-> Nitrite [periplasm] | several | - | WP_006603408.1 | -
Nitrate transport via diffusion (extracellular to periplasm) | Nitrate [extracellular space] <-> Nitrate [periplasm] | several | - | WP_006603408.1 | -
Octanoate transport via diffusion (extracellular to periplasm) | Octanoate (n-C8:0) [extracellular space] <-> Octanoate (n-C8:0) [periplasm] | several | - | - | -
Phosphate transport via diffusion (extracellular to periplasm) | Phosphate [extracellular space] <-> Phosphate [periplasm] | several | - | WP_006603408.1 | -
Propionate transport via diffusion | Propionate (n-C3:0) [extracellular space] <-> Propionate (n-C3:0) [periplasm] | several | - | WP_006603408.1 | -
L-Prolinylglycine transport via diffusion (extracellular to periplasm) | L-Prolinylglycine [extracellular space] <-> L-Prolinylglycine [periplasm] | several | - | - | -
Pyruvate transport via diffusion (extracellular to periplasm) | Pyruvate [extracellular space] <-> Pyruvate [periplasm] | several | - | WP_006603408.1 | -
Raffinose transport transport via diffusion extracellular to periplasm | Raffinose [extracellular space] <-> Raffinose [periplasm] | several | - | WP_040899195.1 | -
Salicin transport transport via diffusion extracellular to periplasm | Salicin [extracellular space] <-> Salicin [periplasm] | several | - | WP_040899195.1 | -
Sulfate transport via diffusion (extracellular to periplasm) | Sulfate [extracellular space] <-> Sulfate [periplasm] | several | - | WP_006603408.1 | -
Sulfoaceate transport via diffusion (extracellular to periplasm) | Sulfoacetate [extracellular space] <-> Sulfoacetate [periplasm] | several | - | WP_006603408.1 | -
D-tartrate transport via diffusion (extracellular to periplasm) | D-tartrate [extracellular space] <-> D-tartrate [periplasm] | several | - | - | -
Taurine transport via diffusion (extracellular to periplasm) | Taurine [extracellular space] <-> Taurine [periplasm] | several | - | WP_006603408.1 | -
Thymidine transport via diffusion (extracellular to periplasm) | Thymidine [extracellular space] <-> Thymidine [periplasm] | several | - | - | -
L-threonine transport via diffusion (extracellular to periplasm) | L-Threonine [extracellular space] <-> L-Threonine [periplasm] | several | - | - | -
UMP transport via diffusion (extracellular to periplasm) | UMP [extracellular space] <-> UMP [periplasm] | several | - | - | -
Uracil transport via diffusion (extracellular to periplasm) | Uracil [extracellular space] <-> Uracil [periplasm] | several | - | - | -
L-valine transport via diffusion (extracellular to periplasm) | L-Valine [extracellular space] <-> L-Valine [periplasm] | several | - | WP_006603408.1 | -
XMP transport via diffusion (extracellular to periplasm) | Xanthosine 5'-phosphate [extracellular space] <-> Xanthosine 5'-phosphate [periplasm] | several | - | - | -
Xanthosine transport via diffusion (extracellular to periplasm) | Xanthosine [extracellular space] <-> Xanthosine [periplasm] | several | - | - | -
Zinc (Zn+2) transport via diffusion (extracellular to periplasm) | Zinc [extracellular space] <-> Zinc [periplasm] | several | - | WP_006603408.1 | -

Genes: WP_006603408.1, WP_040899195.1